L-isoleucine biosynthesis in Rhodovarius crocodyli

Class: Amino-acid biosynthesis. Proteins placed by automatic annotation (unreviewed entries).

Sub-pathway: L-isoleucine from 2-oxobutanoate
Step 1 of 4: acetolactate synthase (EC 2.2.1.6). Genes: ilvN (EOD42_19605, A0A437M2K8), EOD42_19600 (A0A437M2P0)
  2 pyruvate + H(+) = (2S)-2-acetolactate + CO2 [RHEA:25249]
Step 2 of 4: ketol-acid reductoisomerase (NADP(+)) (EC 1.1.1.86); ketol-acid reductoisomerase [NAD(P)(+)] (EC 1.1.1.383). Genes: ilvC (EOD42_19610, A0A437M2K3)
  (2R)-2,3-dihydroxy-3-methylbutanoate + NADP(+) = (2S)-2-acetolactate + NADPH + H(+) [RHEA:22068]
  (2R,3R)-2,3-dihydroxy-3-methylpentanoate + NADP(+) = (S)-2-ethyl-2-hydroxy-3-oxobutanoate + NADPH + H(+) [RHEA:13493]
Step 3 of 4: dihydroxy-acid dehydratase (EC 4.2.1.9). Genes: ilvD (EOD42_07055, A0A437MIY0)
  (2R)-2,3-dihydroxy-3-methylbutanoate = 3-methyl-2-oxobutanoate + H2O [RHEA:24809]
  (2R,3R)-2,3-dihydroxy-3-methylpentanoate = (S)-3-methyl-2-oxopentanoate + H2O [RHEA:27694]
Step 4 of 4: branched-chain-amino-acid transaminase (EC 2.6.1.42). Genes: EOD42_15655 (A0A437MDH0)
  L-leucine + 2-oxoglutarate = 4-methyl-2-oxopentanoate + L-glutamate [RHEA:18321]
  L-isoleucine + 2-oxoglutarate = (S)-3-methyl-2-oxopentanoate + L-glutamate [RHEA:24801]
  L-valine + 2-oxoglutarate = 3-methyl-2-oxobutanoate + L-glutamate [RHEA:24813]
Step 4 of 4: branched-chain-amino-acid transaminase (EC 2.6.1.42). Genes: ilvE (EOD42_04395, A0A437MNX2)
  L-isoleucine + 2-oxoglutarate = (S)-3-methyl-2-oxopentanoate + L-glutamate [RHEA:24801]
  L-valine + 2-oxoglutarate = 3-methyl-2-oxobutanoate + L-glutamate [RHEA:24813]
  L-leucine + 2-oxoglutarate = 4-methyl-2-oxopentanoate + L-glutamate [RHEA:18321]
Step 4 of 4: branched-chain-amino-acid transaminase (EC 2.6.1.42). Genes: ilvE (EOD42_11650, A0A437MHC0)
  L-valine + 2-oxoglutarate = 3-methyl-2-oxobutanoate + L-glutamate [RHEA:24813]
  L-leucine + 2-oxoglutarate = 4-methyl-2-oxopentanoate + L-glutamate [RHEA:18321]
  L-isoleucine + 2-oxoglutarate = (S)-3-methyl-2-oxopentanoate + L-glutamate [RHEA:24801]
